Lipopolysaccharide biosynthesis - Stenotrophomonas pavanii
KEGG pathway spaq00540
Organism: Stenotrophomonas pavanii (Prokaryotes > Bacteria > other Gammaproteobacteria > Stenotrophomonas)
Projected from a reference pathway through KEGG orthologs, so not all of it need apply to this organism.
Only part of this genome's gene assignments is listed here.
Class: Metabolism > Glycan biosynthesis and metabolism

Lipopolysaccharide (LPS) is the major component of the outer membrane of Gram-negative bacteria consisting of three domains: a hydrophobic anchor called lipid A, a non-repeating core oligosaccharide (OS) and a repetitive glycan polymer called O-antigen or O-polysaccharide (O-PS). The enzymes for the biosynthesis of lipid A are well conserved among Gram-negative bacterial species. The core OS connecting lipid A with O-antigen is divided into inner and outer parts. Five core types, K-12 and R1-R4, are identified in Escherichia coli, with the common inner part composed of Kdo (ketodeoxyoctulosonic acid) and Hep (heptose) residues and the outer part made of various sugar residues. O-antigen is the most variable part used for serotyping of pathogenic Escherichia coli, where about 170 types are known. All three domains are involved in toxicity, pathogenicity, antimicrobial resistance and other activities.

## KDO2-lipid A biosynthesis, Raetz pathway, LpxL-LpxM type (module M00060, partly present)
Step 1: UDP-N-acetyl-alpha-D-glucosamine => UDP-3-O-(3-hydroxytetradecanoyl)-N-acetylglucosamine. (3R)-3-Hydroxytetradecanoyl-[acyl-carrier protein] + UDP-N-acetyl-alpha-D-glucosamine <=> Acyl-carrier protein + UDP-3-O-(3-hydroxytetradecanoyl)-N-acetylglucosamine (R04567, EC 2.3.1.129). Catalysed by UDP-N-acetylglucosamine acyltransferase: lpxA (STNY_R13740).
Step 2: UDP-3-O-(3-hydroxytetradecanoyl)-N-acetylglucosamine => UDP-3-O-(3-hydroxytetradecanoyl)-D-glucosamine. Reaction R04587.
Step 3: UDP-3-O-(3-hydroxytetradecanoyl)-D-glucosamine => UDP-2,3-bis(3-hydroxytetradecanoyl)glucosamine. UDP-3-O-(3-hydroxytetradecanoyl)-D-glucosamine + (3R)-3-Hydroxytetradecanoyl-[acyl-carrier protein] <=> UDP-2,3-bis(3-hydroxytetradecanoyl)glucosamine + Acyl-carrier protein (R04550, EC 2.3.1.191). Catalysed by UDP-3-O-[3-hydroxymyristoyl] glucosamine N-acyltransferase: lpxD (STNY_R13760).
Step 4: UDP-2,3-bis(3-hydroxytetradecanoyl)glucosamine => Lipid X. UDP-2,3-bis(3-hydroxytetradecanoyl)glucosamine + H2O <=> UMP + Lipid X (R04549, EC 3.6.1.54). Catalysed by UDP-2,3-diacylglucosamine hydrolase: lpxH (STNY_R08800).
Step 5: UDP-2,3-bis(3-hydroxytetradecanoyl)glucosamine + Lipid X => Lipid A disaccharide. UDP-2,3-bis(3-hydroxytetradecanoyl)glucosamine + Lipid X <=> UDP + Lipid A disaccharide (R04606, EC 2.4.1.182). Catalysed by lipid-A-disaccharide synthase: lpxB (STNY_R13730).
Step 6: Lipid A disaccharide => 2,3,2'3'-Tetrakis(3-hydroxytetradecanoyl)-D-glucosaminyl-1,6-beta-D-glucosamine 1,4'-bisphosphate. ATP + Lipid A disaccharide <=> ADP + 2,3,2'3'-Tetrakis(3-hydroxytetradecanoyl)-D-glucosaminyl-1,6-beta-D-glucosamine 1,4'-bisphosphate (R04657, EC 2.7.1.130). Catalysed by tetraacyldisaccharide 4'-kinase: STNY_R15200.
Step 7: 2,3,2'3'-Tetrakis(3-hydroxytetradecanoyl)-D-glucosaminyl-1,6-beta-D-glucosamine 1,4'-bisphosphate => 3-Deoxy-D-manno-octulosonyl-lipid IV(A). 2,3,2'3'-Tetrakis(3-hydroxytetradecanoyl)-D-glucosaminyl-1,6-beta-D-glucosamine 1,4'-bisphosphate + CMP-3-deoxy-D-manno-octulosonate <=> 3-Deoxy-D-manno-octulosonyl-lipid IV(A) + CMP (R04658, EC 2.4.99.12). Catalysed by 3-deoxy-D-manno-octulosonic-acid transferase: waaA (STNY_R35580).
Step 8: 3-Deoxy-D-manno-octulosonyl-lipid IV(A) => KDO2-lipid IVA. 3-Deoxy-D-manno-octulosonyl-lipid IV(A) + CMP-3-deoxy-D-manno-octulosonate <=> KDO2-lipid IVA + CMP (R05074, EC 2.4.99.13). Catalysed by 3-deoxy-D-manno-octulosonic-acid transferase: waaA.
Step 9: KDO2-lipid IVA => Lauroyl-KDO2-lipid IV(A). Reaction R05146.
Step 10: Lauroyl-KDO2-lipid IV(A) => KDO2-lipid A. Reaction R05075.

## Further reactions
- 3-Deoxy-D-manno-octulosonyl-lipid IV(A) => 4-O-Phospho-alpha-Kdo-(2->6)-lipid IVA. 3-Deoxy-D-manno-octulosonyl-lipid IV(A) + ATP <=> 4-O-Phospho-alpha-Kdo-(2->6)-lipid IVA + ADP (R09767, EC 2.7.1.166). Catalysed by 3-deoxy-D-manno-octulosonic acid kinase: STNY_R09750.
- 3-Deoxy-D-manno-octulosonyl-lipid IV(A) + CMP-3-deoxy-D-manno-octulosonate <=> Di[3-deoxy-D-manno-octulosonyl]-lipid IV(A) + CMP (R06285, EC 2.4.99.13). Catalysed by 3-deoxy-D-manno-octulosonic-acid transferase: waaA.
